# Protein modification > methylation > protein-S-isoprenylcysteine O-carboxy-methyltransferase

Organism: Brassica oleracea
Source: MapMan bin assignment (PLAZA 5.0)

Genes assigned to this bin (1):
- BolC3t12957H

Identifier: 18.10.4
Parent bin: Protein modification > methylation
